Energy Metabolism in Bradyrhizobium oligotrophicum S58
Subsystem of EMBL GEMs Bradyrhizobium oligotrophicum S58, a genome-scale metabolic model of Bradyrhizobium oligotrophicum S58. It holds 4 reactions and 6 genes.
The model file names no subsystems; reactions are grouped by the subsystem or pathway that their identifiers have in BiGG, VMH, KEGG or MetaCyc, so a group may be only a fragment of its pathway.

reaction | equation | compartment | EC | gene rule | PMID
FERIRDe: Quinon:iron(III) oxidoreductase | 2 Fe3+ [extracellular space] + Ubiquinol [cytosol] -> 2 Fe2+ [extracellular space] + 2 H+ [extracellular space] + Ubiquinone [cytosol] | several | - | - | -
HYD2: Hydrogenase (menaquinone8: 2 protons) | 2 H+ [cytosol] + H2 [cytosol] + Menaquinone 8 [cytosol] -> Menaquinol 8 [cytosol] + 2 H+ [extracellular space] | several | - | cybH and S58_RS28675 and S58_RS28680 | -
NADFADOR: NAD:FAD oxidoreductase | Flavin adenine dinucleotide reduced + 2 Nicotinamide adenine dinucleotide + Ferredoxin (reduced form 4:2) <-> Flavin adenine dinucleotide oxidized + 2 Nicotinamide adenine dinucleotide - reduced + Ferredoxin (oxidized form 4:2) | cytosol | - | S58_RS11365 and S58_RS11370 | -
NADHDH: NADH dehydrogenase | 3 H+ [cytosol] + Nicotinamide adenine dinucleotide - reduced [cytosol] + Ubiquinone [cytosol] -> Nicotinamide adenine dinucleotide [cytosol] + 2 H+ [extracellular space] + Ubiquinol [cytosol] | several | - | S58_RS11320 | -